Organism: Legionella shakespearei DSM 23087. Proteins placed by automatic annotation (unreviewed entries).

Sub-pathway: pyridoxine 5'-phosphate from D-erythrose 4-phosphate
Step 3 of 5: phosphoserine transaminase (EC 2.6.1.52). Genes: serC (Lsha_1604, A0A0W0YUG6)
  4-(phosphooxy)-L-threonine + 2-oxoglutarate = (R)-3-hydroxy-2-oxo-4-phosphooxybutanoate + L-glutamate [RHEA:16573]
  O-phospho-L-serine + 2-oxoglutarate = 3-phosphooxypyruvate + L-glutamate [RHEA:14329]
Step 4 of 5: 4-hydroxythreonine-4-phosphate dehydrogenase (EC 1.1.1.262). Genes: pdxA (Lsha_1027, A0A0W0YZP1)
  4-(phosphooxy)-L-threonine + NAD(+) = 3-amino-2-oxopropyl phosphate + CO2 + NADH [RHEA:32275]
Step 5 of 5: pyridoxine 5'-phosphate synthase (EC 2.6.99.2). Genes: pdxJ (Lsha_2195, A0A0W0YM10)
  3-amino-2-oxopropyl phosphate + 1-deoxy-D-xylulose 5-phosphate = pyridoxine 5'-phosphate + phosphate + 2 H2O + H(+) [RHEA:15265]

Pathway: pyridoxine 5'-phosphate biosynthesis (cofactor biosynthesis) in Legionella shakespearei DSM 23087.
